Prephenate biosynthesis in Pseudomonas spelaei

Class: Metabolic intermediate biosynthesis. Proteins placed by automatic annotation (unreviewed entries).

Sub-pathway: prephenate from chorismate
Step 1 of 1: chorismate mutase (EC 5.4.99.5). Genes: GNF76_09675 (A0A6I3WDC2)
  chorismate = prephenate [RHEA:13897]
Step 1 of 1: chorismate mutase (EC 5.4.99.5); prephenate dehydratase (EC 4.2.1.51). Genes: pheA (GNF76_16995, A0A6I3WD16)
  chorismate = prephenate [RHEA:13897]
  prephenate + H(+) = 3-phenylpyruvate + CO2 + H2O [RHEA:21648]
